A KEGG organism pathway
Organism: Thalassospira lucentensis (Prokaryotes > Bacteria > Alphaproteobacteria > Thalassospira)
Genes are placed on KEGG's reference pathway by orthology. The organism may not use every step.

Reactions:
- 3-Chloro-2-methyldienelactone => 3-Chloro-2-methylmaleylacetate. 3-Chloro-2-methyldienelactone + H2O <=> 3-Chloro-2-methylmaleylacetate (R09220, EC 3.1.1.45). Catalysed by carboxymethylenebutenolidase: R1T41_01230.
- 2-Chloro-5-methyl-cis-dienelactone => 2-Chloro-5-methylmaleylacetate. 2-Chloro-5-methyl-cis-dienelactone + H2O <=> 2-Chloro-5-methylmaleylacetate (R09222, EC 3.1.1.45). Catalysed by carboxymethylenebutenolidase: R1T41_01230.

The pathway described above: Toluene degradation - Thalassospira lucentensis
KEGG pathway tlu00623
Class: Metabolism > Xenobiotics biodegradation and metabolism
